Organism: Albimonas donghaensis. Proteins placed by automatic annotation (unreviewed entries).

Sub-pathway: L-glutamate from L-proline
Step 2 of 2: L-glutamate gamma-semialdehyde dehydrogenase (EC 1.2.1.88); proline dehydrogenase (EC 1.5.5.2). Genes: SAMN05444336_11235 (A0A1H3FBA2)
  L-glutamate 5-semialdehyde + NAD(+) + H2O = L-glutamate + NADH + 2 H(+) [RHEA:30235]
  L-proline + a quinone = (S)-1-pyrroline-5-carboxylate + a quinol + H(+) [RHEA:23784]

Pathway: L-proline degradation into L-glutamate (amino-acid degradation) in Albimonas donghaensis.
